Biotin biosynthesis in Paraburkholderia lacunae

Class: Cofactor biosynthesis. Proteins placed by automatic annotation (unreviewed entries).

Sub-pathway: 7,8-diaminononanoate from 8-amino-7-oxononanoate (SAM route)
Step 1 of 1: adenosylmethionine--8-amino-7-oxononanoate transaminase (EC 2.6.1.62). Genes: bioA (DLM46_03830, A0A370NES0)
  (8S)-8-amino-7-oxononanoate + S-adenosyl-L-methionine = S-adenosyl-4-methylsulfanyl-2-oxobutanoate + (7R,8S)-7,8-diammoniononanoate [RHEA:16861]

Sub-pathway: biotin from 7,8-diaminononanoate
Step 1 of 2: dethiobiotin synthase (EC 6.3.3.3). Genes: bioD (DLM46_03820, A0A370NEU0)
  (7R,8S)-7,8-diammoniononanoate + CO2 + ATP = (4R,5S)-dethiobiotin + ADP + phosphate + 3 H(+) [RHEA:15805]
Step 2 of 2: biotin synthase (EC 2.8.1.6). Genes: bioB (DLM46_03815, A0A370NES7)
  (4R,5S)-dethiobiotin + (sulfur carrier)-SH + 2 reduced [2Fe-2S]-[ferredoxin] + 2 S-adenosyl-L-methionine = (sulfur carrier)-H + biotin + 2 5'-deoxyadenosine + 2 L-methionine + 2 oxidized [2Fe-2S]-[ferredoxin] [RHEA:22060]

Not placed at a step:
Member: malonyl-[acyl-carrier protein] O-methyltransferase (EC 2.1.1.197). Genes: bioC (DLM46_04290, A0A370NF51)
  malonyl-[ACP] + S-adenosyl-L-methionine = malonyl-[ACP] methyl ester + S-adenosyl-L-homocysteine [RHEA:17105]
Member: 8-amino-7-oxononanoate synthase (EC 2.3.1.47). Genes: bioF (DLM46_03825, A0A370NEW8)
  6-carboxyhexanoyl-[ACP] + L-alanine + H(+) = (8S)-8-amino-7-oxononanoate + holo-[ACP] + CO2 [RHEA:42288]
